Organism: Miscanthus sinensis
Source: MapMan bin assignment (PLAZA 5.0)

Transcription factor (4):
Misin05G404000, Misin06G371500, Misin09G136800, Misin10G110900

MapMan bin: External stimuli response > temperature > cold response > ICE-CBF cold acclimation transcriptional cascade
Identifier: 26.4.3.4
Parent bin: External stimuli response > temperature > cold response
Child terms with annotated genes: External stimuli response > temperature > cold response > ICE-CBF cold acclimation transcriptional cascade > transcription factor (ICE1/2) (4)
